Organism: Arcobacter nitrofigilis DSM 7299. Proteins placed by automatic annotation (unreviewed entries).

Member: glucosamine-1-phosphate N-acetyltransferase (EC 2.3.1.157); UDP-N-acetylglucosamine diphosphorylase (EC 2.7.7.23). Genes: glmU (Arnit_2916, D5V7E4)
  alpha-D-glucosamine 1-phosphate + acetyl-CoA = N-acetyl-alpha-D-glucosamine 1-phosphate + CoA + H(+) [RHEA:13725]
  N-acetyl-alpha-D-glucosamine 1-phosphate + UTP + H(+) = UDP-N-acetyl-alpha-D-glucosamine + diphosphate [RHEA:13509]
Member: UDP-3-O-(3-hydroxymyristoyl)glucosamine N-acyltransferase (EC 2.3.1.191). Genes: lpxD (Arnit_1782, D5V1K2)
  a UDP-3-O-[(3R)-3-hydroxyacyl]-alpha-D-glucosamine + a (3R)-hydroxyacyl-[ACP] = a UDP-2-N,3-O-bis[(3R)-3-hydroxyacyl]-alpha-D-glucosamine + holo-[ACP] + H(+) [RHEA:53836]

Pathway: LPS lipid A biosynthesis (bacterial outer membrane biogenesis) in Arcobacter nitrofigilis DSM 7299.
